MapMan bin: External stimuli response > pathogen > defense mechanisms > systemic acquired resistance (SAR) > NPR1-interactive transcription factor (TGA)
Species: Petunia axillaris
Database: MapMan bin assignment (PLAZA 5.0)
Identifier: 26.9.3.1.2
Parent bin: External stimuli response > pathogen > defense mechanisms > systemic acquired resistance (SAR)

Genes assigned to this bin (4):
Peaxi162Scf00076g00531, Peaxi162Scf00004g00441, Peaxi162Scf00380g00816, Peaxi162Scf00696g00314
